EMBL GEMs Streptomyces collinus Tu 365: Aromatic Acid Breakdown
Organism: Streptomyces collinus Tu 365
3 reactions and 2 genes.
The model file names no subsystems; reactions are grouped by the subsystem or pathway that their identifiers have in BiGG, VMH, KEGG or MetaCyc, so a group may be only a fragment of its pathway.

1. HPA permease (3HOXPACt2pp)
   H+ [periplasm] + 3 Hydroxyphenylacetic acid [periplasm] -> H+ [cytosol] + 3 Hydroxyphenylacetic acid [cytosol]
   Genes: WP_078614834.1

2. HPA monooxygenase (3HPAOX), EC 1.14.14.9
   H+ + NADH + O2 + 3 Hydroxyphenylacetic acid -> H2O + NAD+ + 3-4-Dihydroxyphenylacetate  (cytosol)

3. Phenylacetic acid transport via outer membrane porin (PACt1)
   Phenylacetic acid [extracellular space] <-> Phenylacetic acid [periplasm]
   Genes: WP_020940287.1

Genes: WP_078614834.1, WP_020940287.1